Organism: Trifolium pratense
Source: MapMan bin assignment (PLAZA 5.0)

Genes assigned to this bin (22):
TPR.G12937, TPR.G13241, TPR.G14227, TPR.G14358, TPR.G16326, TPR.G16525, TPR.G17095, TPR.G17775, TPR.G18032, TPR.G1985, TPR.G22370, TPR.G22536, TPR.G24277, TPR.G25933, TPR.G27276, TPR.G29064, TPR.G3043, TPR.G38480, TPR.G39073, TPR.G39451, TPR.G4116, TPR.G7939

MapMan bin: RNA biosynthesis > transcriptional regulation > transcription factor (SBP)
Identifier: 15.5.18
Parent bin: RNA biosynthesis > transcriptional regulation
